Organism: Miscanthus sinensis
Source: MapMan bin assignment (PLAZA 5.0)

Pentakisphosphate (1):
Misin11G263100

Polyphosphate multikinase (2):
Misin07G355100, Misin08G150900

Polyphosphate (10):
Misin01G097000 Misin01G268200 Misin01G426000 Misin02G257000 Misin02G261000 Misin02G421800 Misin07G345400 MisinT443200 MisinT451500 MisinT549900

Trisphosphate (2):
Misin03G228100, Misin04G249200

Bifunctional pyrophosphate phosphatase (4):
Misin01G122000, MisinT409300, Misin18G086700, Misin18G086600

MapMan bin: Multi-process regulation > phosphatidylinositol and inositol phosphate system > biosynthesis > inositol phosphate kinase activities
Identifier: 27.5.1.5
Parent bin: Multi-process regulation > phosphatidylinositol and inositol phosphate system > biosynthesis
Child terms with annotated genes: Multi-process regulation > phosphatidylinositol and inositol phosphate system > biosynthesis > inositol phosphate kinase activities > inositol pentakisphosphate kinase (IPK1) (1); Multi-process regulation > phosphatidylinositol and inositol phosphate system > biosynthesis > inositol phosphate kinase activities > inositol polyphosphate multikinase (IPK2) (2); Multi-process regulation > phosphatidylinositol and inositol phosphate system > biosynthesis > inositol phosphate kinase activities > inositol polyphosphate kinase (ITPK) (10); Multi-process regulation > phosphatidylinositol and inositol phosphate system > biosynthesis > inositol phosphate kinase activities > inositol trisphosphate kinase (ITPK4) (2); Multi-process regulation > phosphatidylinositol and inositol phosphate system > biosynthesis > inositol phosphate kinase activities > bifunctional inositol pyrophosphate kinase and phosphatase (VIP) (4)
